# L484_003750 targets

Organism: Morus notabilis
Source: PlantRegMap
Method: promoter scan with the factor's binding motif, no further support

Genes with the motif in their promoter (2097):
L484_027976 L484_002216 L484_013894 L484_021708 L484_027258 L484_003967 L484_007313 L484_000506 L484_021707 L484_001995 L484_008817 L484_026060 L484_004344 L484_007130 L484_008463 L484_027199 L484_002593 L484_017767 L484_009674 L484_025217 L484_014329 L484_018964 L484_002071 L484_007687 L484_022721
L484_003885 L484_004164 L484_016191 L484_005593 L484_000514 L484_005777 L484_022621 60S L484_023322 L484_009172 L484_007812 L484_014963 L484_010536 L484_000397 L484_001948 L484_009622 L484_017775 L484_011591 L484_019931 L484_019724 L484_023744 L484_021436 L484_025633 L484_021576 L484_024661
L484_002836 L484_025183 L484_007175 L484_022037 L484_004445 L484_005998 L484_010306 L484_024604 L484_015716 L484_001214 L484_027136 L484_016805 L484_019362 L484_022386 L484_016794 L484_005739 L484_022732 L484_015066 L484_026301 L484_008528 L484_018748 L484_006093 L484_023554 L484_005804 L484_005437
L484_018019 L484_012463 L484_025663 L484_006356 L484_024827 L484_005046 L484_020853 L484_015283 L484_021428 L484_000987 L484_017142 L484_000131 L484_023062 L484_019184 L484_024746 L484_027618 L484_025887 L484_011999 L484_006646 L484_005154 L484_011827 L484_022295 L484_016463 L484_007382 L484_010724
L484_025509 L484_008039 L484_014772 L484_010789 L484_012032 L484_006018 L484_019378 L484_005134 L484_023772 L484_022116 L484_001703 L484_007528 L484_018637 L484_021451 L484_007452 L484_015681 L484_023425 L484_004453 L484_027195 L484_022367 L484_013287 L484_019527 L484_014084 L484_026939 L484_017995
L484_000581 L484_003793 L484_018332 L484_018852 L484_027970 L484_017184 L484_008475 L484_023046 L484_000377 L484_014313 L484_003016 L484_007439 L484_011855 L484_025482 L484_008047 L484_000783 L484_025030 L484_002210 L484_002737 L484_002351 L484_016455 L484_001810 L484_021490 L484_025066 L484_004547
L484_011311 L484_027170 L484_000600 L484_024834 L484_020812 L484_005478 L484_025529 L484_025041 L484_019641 L484_003761 L484_004921 L484_014710 L484_009129 L484_007494 L484_004159 L484_010800 L484_011368 L484_005624 L484_005837 L484_016477 L484_022747 L484_011604 L484_013391 L484_027812 L484_014865
L484_007808 L484_003828 L484_020813 L484_025545 L484_007873 L484_009714 L484_021348 L484_013738 L484_025699 L484_010252 L484_020718 L484_006674 L484_011266 L484_010389 L484_014076 L484_013976 L484_005404 L484_020512 L484_022711 L484_026018 L484_016193 L484_010482 L484_003990 L484_024804 L484_004872
L484_000103 L484_003111 L484_011567 L484_012660 L484_026548 L484_004933 L484_008569 L484_023784 L484_002507 L484_019102 L484_025035 L484_016066 L484_022935 L484_011971 L484_020532 L484_008467 L484_018526 L484_024779 L484_018600 L484_022270 L484_005756 L484_002601 L484_016797 L484_007172 L484_012628
L484_014064 L484_010891 L484_004646 L484_020333 L484_005572 L484_027762 L484_003250 L484_000229 L484_017881 L484_011883 L484_014342 L484_002771 L484_005211 L484_000058 L484_004676 L484_018810 L484_022268 L484_008351 L484_013772 L484_022472 L484_012785 L484_023713 L484_021719 L484_020293 L484_008933
L484_023125 L484_016497 L484_012368 L484_026206 L484_003994 L484_002214 L484_023105 L484_012702 L484_024424 L484_007160 L484_013650 L484_016914 L484_017405 L484_027644 L484_003071 L484_004078 L484_006598 L484_004664 L484_005513 L484_014651 L484_026796 L484_021865 L484_017567 Flap L484_024302
L484_005255 L484_018670 L484_026252 L484_012777 L484_002363 L484_002111 L484_009509 L484_007048 L484_021173 L484_006604 L484_000737 L484_020009 L484_002346 L484_004610 L484_022953 L484_000497 L484_016602 L484_001244 L484_018210 L484_016843 L484_001551 L484_001425 L484_000736 L484_025668 L484_024257
L484_008389 L484_003110 L484_009549 L484_026036 L484_023149 L484_015424 L484_006883 L484_023018 L484_002987 L484_014292 L484_007073 L484_008401 L484_020223 L484_025190 L484_019389 L484_016790 L484_006410 L484_022546 L484_000117 L484_020126 L484_019831 L484_019489 L484_023625 L484_003054 L484_022607
L484_014145 L484_014517 L484_016148 L484_004403 L484_013049 L484_024829 L484_021292 L484_014096 L484_000926 L484_019768 L484_002047 L484_003796 L484_001219 L484_008870 L484_002467 L484_009335 L484_005867 L484_014398 L484_025434 L484_004486 L484_013025 L484_026953 L484_014305 L484_007924 L484_022519
L484_019345 L484_016687 L484_007846 L484_014441 L484_020172 L484_001932 L484_000649 L484_026399 L484_006278 L484_027431 L484_020066 L484_021690 L484_004892 L484_016578 L484_023809 L484_004351 L484_025159 L484_019040 L484_014669 L484_000259 L484_025387 L484_010978 L484_015184 L484_005346 L484_000469
L484_020700 L484_010796 L484_010112 L484_023090 L484_023947 L484_025794 L484_008758 Serine/threonine-protein L484_017014 L484_011012 L484_005566 L484_016922 L484_005565 L484_002932 L484_003723 L484_019013 L484_004422 L484_020178 L484_022972 L484_009041 L484_018295 L484_004816 L484_011430 L484_024945 L484_000635
L484_001811 L484_004970 L484_022311 L484_018417 L484_010092 L484_020431 L484_016952 L484_000326 L484_026627 L484_017500 L484_021074 L484_017481 L484_001076 L484_010898 L484_019613 L484_013883 L484_013087 L484_024721 L484_026049 L484_008835 L484_005479 L484_003355 L484_026924 L484_017182 L484_001852
L484_010763 L484_006195 L484_001307 L484_005677 L484_022362 L484_012147 L484_006635 L484_007034 L484_008403 L484_018110 L484_013508 L484_005458 L484_000550 L484_000953 L484_018314 L484_021206 L484_006799 L484_016338 L484_017645 L484_001868 L484_020850 L484_002524 L484_011347 L484_026050 L484_000249
L484_002004 L484_025671 L484_004497 L484_003028 L484_000143 L484_018613 L484_021885 L484_027759 L484_024751 L484_013580 L484_005807 L484_014619 L484_022683 L484_026651 L484_014973 L484_003509 L484_012696 L484_011096 L484_006541 L484_007933 L484_003858 L484_020869 L484_021981 L484_008479 L484_008069
L484_026330 L484_019304 L484_005898 L484_023714 L484_018905 L484_022588 L484_009844 L484_008896 L484_018796 L484_003083 L484_027701 L484_024381 L484_000265 L484_007795 L484_027667 L484_026114 L484_000749 L484_000971 L484_019153 L484_002716 L484_015046 L484_023270 L484_014344 L484_010014 L484_012140
L484_027186 L484_004311 L484_011860 L484_024914 L484_003297 L484_027650 L484_023103 L484_008099 L484_027324 L484_015868 L484_022353 L484_023377 L484_017923 L484_004700 L484_007206 L484_009065 L484_021947 L484_020189 L484_008179 L484_011660 L484_018925 L484_019634 L484_026085 L484_014891 L484_019244
L484_021300 L484_006406 L484_016460 L484_022004 L484_003637 L484_018673 L484_027310 L484_001271 L484_026741 L484_018430 L484_015875 L484_003464 L484_027652 L484_023796 L484_012529 L484_008530 L484_013337 L484_020796 L484_010330 L484_022021 L484_008184 L484_023925 L484_015559 L484_021369 L484_019347
L484_002089 L484_003802 L484_007157 L484_019742 L484_006423 L484_027780 L484_005940 L484_007295 L484_009831 L484_023330 L484_011421 L484_021195 L484_024800 L484_020377 L484_015957 L484_026978 L484_006341 L484_014136 L484_015172 L484_001487 L484_017382 L484_015517 L484_023567 L484_000361 L484_001071
L484_009961 L484_015091 L484_027019 L484_016454 L484_006269 L484_017931 L484_025019 L484_008485 L484_005084 L484_013283 L484_001895 L484_027697 L484_013237 L484_023910 L484_014880 L484_021677 L484_014806 L484_022286 L484_022722 L484_025580 L484_014680 L484_020655 L484_008213 L484_012870 L484_007674
L484_006244 L484_010620 L484_000812 L484_021211 L484_005325 L484_005932 L484_025304 L484_024539 L484_009657 L484_012550 L484_011003 L484_022185 L484_018396 L484_004647 L484_025974 L484_010747 L484_009467 L484_004091 L484_005786 L484_020732 L484_024143 L484_023746 L484_005561 L484_026161 L484_027717
L484_022507 L484_008113 L484_012627 L484_010483 L484_021414 L484_021752 L484_009738 L484_000825 L484_013530 L484_011217 L484_010000 L484_017454 L484_013156 L484_001466 L484_008605 L484_020571 L484_007272 L484_008903 L484_021205 L484_009358 L484_015951 L484_003935 L484_000706 L484_026259 L484_011788
L484_003725 L484_003067 L484_023120 L484_004737 L484_002912 L484_019116 L484_002824 L484_027106 L484_012382 L484_000820 L484_016304 L484_012845 L484_002407 L484_013210 L484_027534 L484_017275 L484_002997 L484_024086 Putative L484_012591 L484_009015 L484_002553 L484_002694 L484_025175 L484_017327
L484_016614 L484_003853 L484_024469 L484_015267 L484_007769 L484_021969 L484_009030 L484_014943 L484_008947 L484_012150 L484_006118 L484_007666 L484_010968 L484_018539 L484_013132 L484_017947 L484_004668 L484_019719 L484_018127 L484_000892 L484_022451 L484_027648 L484_001479 L484_026710 L484_003045
L484_023106 L484_011291 L484_012890 L484_003106 L484_011842 L484_003540 L484_017330 L484_004086 L484_002978 L484_018297 L484_025174 L484_004234 L484_011806 L484_022073 L484_000850 L484_020075 L484_005245 L484_002944 L484_003839 L484_027694 L484_021861 L484_011042 L484_018343 L484_008038 L484_026916
L484_007128 L484_000349 L484_026845 L484_004175 L484_000192 L484_027876 L484_005906 L484_005088 L484_021278 L484_015320 L484_003149 L484_014916 L484_020179 L484_022636 L484_004903 L484_004121 L484_003452 L484_024772 L484_003081 L484_023013 L484_024193 L484_000870 L484_021632 L484_016310 L484_021590
L484_006145 L484_017409 L484_022062 L484_004516 L484_000572 L484_024911 L484_010671 L484_021798 L484_022630 L484_016911 L484_014207 L484_013627 L484_019355 L484_015854 L484_000085 L484_005292 L484_013981 L484_006808 L484_005225 L484_026797 L484_015084 L484_002672 L484_013688 L484_019595 L484_026736
L484_020986 L484_008977 L484_017769 L484_000082 L484_026628 L484_025748 L484_011807 L484_010575 L484_021946 L484_004149 L484_014982 L484_019132 L484_000362 L484_022678 L484_027947 L484_015813 L484_001030 L484_024574 L484_026064 L484_016354 L484_000705 L484_015376 L484_007648 L484_001330 L484_011687
L484_001277 L484_007571 L484_009319 L484_011407 L484_026383 L484_020118 L484_012923 L484_022222 L484_023952 L484_003194 L484_001588 L484_024790 L484_001051 L484_006559 L484_019689 L484_010080 L484_002458 L484_009268 L484_002376 L484_001669 L484_006632 L484_014381 L484_021821 L484_024653 L484_001702
L484_024316 L484_026059 L484_026555 L484_025498 L484_024597 L484_011352 L484_009136 L484_013873 L484_008229 L484_011957 L484_016013 L484_026416 L484_007881 L484_003087 L484_020123 L484_001013 L484_005760 L484_011292 L484_002933 L484_012081 L484_011945 L484_001452 L484_010674 L484_013916 L484_023856
L484_015692 L484_017611 L484_005651 L484_026192 L484_023014 L484_022319 L484_021227 L484_027526 L484_003852 L484_000367 L484_019854 L484_006930 L484_003720 L484_008753 L484_014135 L484_013387 L484_019245 L484_010613 L484_027488 L484_008668 L484_017887 L484_014519 L484_015425 L484_027627 L484_006052
L484_004719 L484_019091 L484_015996 L484_002971 L484_009702 L484_026306 L484_012943 L484_015534 L484_007618 L484_015309 L484_020051 L484_014770 L484_002486 L484_008160 L484_001943 L484_005933 L484_024010 L484_014613 L484_021061 L484_007096 L484_007997 L484_012902 L484_002935 L484_013464 L484_016021
L484_016631 L484_014821 L484_015700 L484_000906 L484_013349 L484_002897 L484_003618 L484_013137 L484_009267 L484_008025 L484_021726 L484_012853 L484_026577 L484_004891 L484_000489 L484_017770 L484_016793 L484_011631 L484_027093 L484_008720 L484_026820 L484_002906 L484_026737 L484_025238 L484_005814
L484_024359 L484_012481 L484_018005 L484_024171 L484_008999 L484_019609 L484_012419 L484_007497 L484_005354 L484_003991 L484_023364 L484_002348 L484_026126 L484_021399 L484_017080 L484_006060 L484_016398 L484_024910 L484_000498 L484_017787 L484_023121 L484_021025 L484_020203 L484_012933 L484_009000
L484_020733 L484_019697 L484_026517 L484_021890 L484_002239 L484_027101 L484_005856 L484_020489 L484_015873 L484_008233 L484_004289 L484_026201 L484_015817 L484_006769 L484_010296 L484_007504 L484_018584 L484_011200 L484_005215 L484_020298 L484_005755 L484_012131 L484_000181 L484_019974 L484_011748
L484_000069 L484_027077 L484_022750 L484_012471 L484_026690 L484_025658 L484_014589 L484_000087 L484_028056 L484_013516 L484_014293 L484_024037 L484_014442 L484_026026 L484_015584 L484_005728 L484_021435 L484_024479 L484_011005 L484_025073 L484_003235 L484_019300 L484_004644 L484_015162 L484_017553
L484_015163 L484_025863 L484_016905 L484_000551 L484_008372 L484_015500 L484_008056 L484_020390 L484_000888 L484_015050 L484_022003 L484_023278 L484_017030 L484_025544 L484_014771 L484_016070 L484_025891 L484_022689 L484_026712 L484_019956 L484_013065 L484_003431 L484_002069 L484_013592 L484_014231
L484_025650 L484_024009 L484_007567 L484_023791 L484_006066 L484_010462 L484_002585 L484_002164 L484_003148 L484_010803 L484_003983 L484_010453 L484_013069 L484_000168 L484_002773 L484_021577 L484_012687 L484_024366 L484_011749 L484_005448 L484_014716 L484_007696 L484_001963 L484_018980 L484_001444
L484_009318 L484_018872 L484_021224 L484_017892 L484_007397 L484_010835 L484_018174 L484_019865 L484_003417 L484_007962 L484_023423 L484_024997 L484_022986 L484_003483 L484_024828 L484_005836 L484_017096 L484_005181 L484_008839 L484_026303 L484_000976 L484_016388 L484_020886 L484_023476 L484_001858
L484_011343 L484_024672 L484_027224 L484_004975 L484_022860 L484_014005 L484_010329 L484_007659 L484_023365 L484_022675 L484_000485 L484_019358 L484_022705 L484_021825 L484_021542 L484_004515 L484_021627 L484_015061 L484_021991 L484_020286 L484_023726 L484_020832 L484_008012 L484_024145 L484_025234
L484_027718 L484_015520 L484_013262 L484_000057 L484_003773 L484_012946 L484_009202 L484_014914 L484_017204 L484_019560 L484_009795 L484_003777 L484_024155 L484_013556 L484_019363 L484_000021 L484_010347 L484_005602 L484_006850 L484_005191 L484_010658 L484_006645 L484_015698 L484_025450 L484_008191
L484_027263 L484_008601 L484_016316 L484_004740 L484_017106 L484_011337 L484_005123 L484_016973 L484_026858 L484_018004 L484_020413 L484_019770 L484_014281 L484_012028 L484_015881 L484_009407 L484_011915 L484_000171 L484_021229 L484_011463 L484_007221 L484_007210 L484_000360 L484_022288 L484_024097
L484_011898 L484_018499 L484_003259 L484_022377 L484_017079 L484_015282 L484_001010 L484_015978 L484_020358 L484_000076 L484_012683 L484_013355 L484_006396 L484_027298 L484_007445 L484_022799 L484_000702 L484_025194 L484_006186 L484_027557 L484_021995 L484_002500 L484_014014 L484_026465 L484_005133
L484_015083 L484_025531 L484_026191 L484_016059 L484_010032 L484_000195 L484_012507 L484_025763 L484_007694 L484_013934 L484_023141 L484_009280 L484_012852 L484_003835 L484_016278 L484_027624 L484_004127 L484_006280 L484_027619 L484_027519 L484_018380 L484_000521 L484_001888 L484_027974 L484_000681
L484_022991 L484_017658 L484_026811 L484_013364 L484_024484 L484_010253 L484_011414 L484_014602 L484_014694 L484_001846 L484_019779 L484_006096 L484_022485 L484_003744 L484_008400 L484_014656 L484_016700 L484_012523 L484_020127 L484_017720 L484_008393 L484_004974 L484_004937 L484_007054 L484_018277
L484_006868 L484_015642 L484_015429 L484_004355 L484_014095 L484_015673 OTU L484_005300 L484_000096 L484_013218 L484_024848 L484_025425 L484_019082 L484_011735 L484_016665 L-type L484_016325 L484_023291 L484_000560 L484_019802 L484_010564 L484_026569 L484_022324 L484_003603 L484_015715
L484_016880 L484_027272 L484_012423 L484_014816 L484_001460 L484_027202 L484_008100 L484_019790 L484_001820 L484_000178 L484_016362 L484_022006 L484_013994 L484_004800 L484_024708 L484_027952 L484_021807 L484_006827 L484_014516 L484_022585 L484_008178 L484_017689 L484_017504 L484_011728 L484_004256
L484_011122 L484_004085 L484_017505 L484_011510 L484_006044 L484_012349 L484_026412 L484_020494 L484_002050 L484_021810 L484_015713 L484_014124 L484_023986 L484_011541 L484_000694 L484_027331 L484_009192 L484_008364 L484_008592 L484_001283 L484_025951 L484_024943 L484_022110 L484_008504 L484_025880
L484_009246 L484_027479 L484_000975 L484_006697 L484_022219 L484_001309 L484_004401 L484_026062 L484_011530 L484_020767 L484_027435 L484_019827 L484_017486 L484_026998 L484_026609 L484_021930 L484_015671 L484_010079 L484_012250 L484_026787 L484_021669 L484_014216 L484_024983 L484_013553 L484_002109
L484_027856 L484_022402 L484_016231 L484_000146 L484_017373 L484_015378 L484_021022 L484_026479 L484_023209 L484_017948 L484_021068 L484_018829 L484_006871 L484_018534 L484_027564 L484_017715 L484_021179 L484_019925 L484_006726 L484_020741 L484_013676 L484_007675 L484_003807 L484_022784 L484_002058
L484_026763 L484_002778 L484_013169 L484_027484 L484_019526 L484_026963 L484_013705 L484_005185 L484_026802 L484_008437 L484_024044 L484_013435 L484_014804 L484_022401 L484_005339 L484_006994 L484_006554 L484_010440 L484_027307 L484_022247 L484_007208 L484_016476 L484_010618 L484_007189 L484_025279
L484_008240 L484_015945 L484_021482 L484_023218 L484_002793 L484_027112 L484_000277 L484_005171 L484_021971 L484_017009 L484_016605 L484_004120 L484_020222 L484_024673 L484_020661 L484_002683 L484_006765 L484_000940 L484_015824 L484_026419 L484_023924 MLO-like L484_007610 L484_003064 L484_002361
L484_015467 L484_000401 L484_021809 L484_014081 L484_003107 L484_020766 L484_015737 L484_003415 L484_004133 L484_019635 L484_021758 L484_023811 L484_009694 L484_012270 L484_027241 L484_011701 L484_024432 L484_027520 L484_026722 L484_016972 L484_013253 L484_025211 L484_004221 L484_005901 L484_019544
L484_013467 L484_017199 L484_022668 L484_021249 L484_020346 L484_021357 L484_010923 L484_010105 L484_012840 L484_005426 L484_023419 L484_002217 L484_008815 L484_018207 L484_011665 L484_027702 L484_000787 L484_001006 L484_005087 L484_023965 L484_004095 L484_000598 L484_026905 L484_023416 L484_013635
L484_014752 L484_002764 L484_016945 L484_012944 L484_003300 L484_010804 L484_009088 L484_015186 L484_017071 L484_001389 L484_014380 L484_017851 L484_025233 L484_005498 L484_007874 L484_025893 L484_012565 L484_007761 L484_004161 L484_024480 L484_022752 L484_027463 L484_005256 L484_008348 L484_017288
L484_023988 L484_023753 L484_024434 L484_000679 L484_007053 L484_026123 L484_013604 L484_019312 L484_026066 L484_020125 L484_024371 L484_011095 L484_018029 L484_025133 L484_013075 L484_026526 L484_014792 L484_025181 L484_005224 L484_010773 L484_021069 L484_000110 L484_001590 L484_018180 L484_026334
L484_009272 L484_006458 L484_009752 L484_014323 L484_024709 L484_025546 L484_005353 L484_011442 L484_001899 L484_013595 L484_018828 L484_018567 L484_021351 L484_016467 L484_024901 L484_013489 L484_024280 L484_025173 L484_016332 L484_025232 L484_018009 L484_000045 L484_002643 L484_000418 L484_004447
L484_017007 L484_013823 L484_010476 L484_026105 L484_001482 L484_012195 L484_015247 L484_007126 L484_002312 L484_006047 L484_003481 L484_024087 L484_014708 L484_009131 L484_005212 L484_002494 L484_004249 L484_012450 L484_011641 L484_017081 L484_011519 L484_016425 L484_009827 L484_027154 L484_006273
L484_001432 L484_000051 L484_016334 L484_016397 L484_006861 L484_010873 L484_023740 L484_019271 L484_027091 L484_004215 L484_005085 L484_017928 L484_016437 L484_026695 L484_017878 L484_015621 L484_015100 L484_022697 L484_016014 L484_024315 L484_027125 L484_012605 L484_010563 L484_016679 L484_007893
L484_003085 L484_022453 L484_008834 L484_025255 L484_019649 L484_006922 L484_020412 L484_017763 L484_018447 L484_003446 L484_022154 L484_017212 L484_010264 L484_027631 L484_004496 L484_004699 L484_005445 L484_003105 L484_026887 L484_002756 L484_012460 L484_027036 L484_023915 L484_012618 L484_009669
L484_012021 L484_002636 L484_012756 L484_013776 L484_022823 L484_000254 L484_004734 L484_008456 L484_026024 L484_022861 L484_007407 L484_027013 L484_019299 L484_019551 L484_017739 L484_011083 L484_021141 L484_014058 L484_011731 L484_017351 L484_025972 L484_014339 L484_027176 L484_008272 L484_008098
L484_008315 L484_012006 L484_005086 L484_009427 L484_022025 L484_018966 L484_021730 L484_026409 L484_006375 L484_004096 L484_003138 L484_025694 L484_024209 L484_019574 L484_000692 L484_001212 L484_022871 L484_000042 L484_022145 L484_006579 L484_013151 L484_002373 L484_007905 L484_007787 L484_018153
L484_000280 L484_016527 L484_011172 L484_004006 L484_002581 L484_012422 L484_014447 L484_019346 L484_003127 L484_019154 L484_007223 L484_002904 L484_019569 L484_021776 L484_004035 L484_019584 L484_005991 L484_005468 L484_024271 L484_007451 L484_018887 L484_012346 L484_008670 L484_001195 L484_002977
Probable L484_002504 L484_021642 L484_005389 L484_003675 L484_012822 L484_017888 L484_011395 L484_019751 L484_013267 L484_020669 L484_000449 L484_018129 L484_009731 L484_007770 L484_010073 L484_002413 L484_014250 L484_024689 L484_013843 L484_015489 L484_013240 L484_018219 L484_010142 L484_027450
L484_008306 L484_000459 L484_021303 L484_011487 L484_000450 L484_001524 L484_027783 L484_004001 L484_022029 L484_012862 L484_025836 L484_017084 L484_015702 L484_007383 L484_025189 L484_000031 L484_015864 L484_020006 L484_000541 L484_001467 L484_004241 L484_019543 L484_027050 L484_021020 L484_015340
L484_002649 L484_017411 L484_007495 L484_017789 L484_010569 L484_000526 L484_003189 L484_013785 L484_007717 L484_027393 L484_025317 L484_027610 L484_008531 L484_018559 L484_011473 L484_028027 L484_010313 L484_007911 L484_000482 L484_011181 L484_023848 L484_007607 L484_000075 L484_007029 L484_008678
L484_016110 L484_001107 L484_025597 L484_022809 L484_007455 L484_017283 L484_004092 L484_025809 L484_002258 L484_022300 L484_009112 L484_011345 L484_014681 L484_005105 L484_010383 L484_020530 L484_023828 L484_027168 L484_007314 L484_000228 L484_020415 L484_016554 L484_025156 L484_023226 L484_025771
L484_017105 L484_017828 L484_009075 L484_005603 L484_010897 L484_026734 L484_011769 L484_000199 L484_022751 L484_026316 L484_012581 L484_009379 L484_006258 L484_017801 L484_023010 L484_003480 L484_018032 L484_013718 L484_004608 L484_015925 L484_021215 L484_008402 L484_010155 L484_020564 L484_017682
L484_010096 L484_004588 L484_008004 L484_002008 L484_017102 L484_000457 L484_025853 L484_000804 L484_023929 L484_026324 L484_002651 L484_010616 L484_021323 L484_022661 L484_013466 L484_024807 L484_008793 L484_001752 L484_016238 L484_022864 L484_004275 L484_021569 L484_020369 L484_022984 L484_011356
L484_008502 L484_012487 L484_006068 L484_012987 L484_018266 L484_027213 L484_010977 L484_013431 L484_001209 L484_018200 L484_014820 L484_001156 L484_009313 L484_020659 L484_004522 L484_024420 L484_011269 L484_006087 L484_012329 L484_003042 L484_004368 L484_012169 L484_006748 L484_008627 L484_005539
L484_021871 L484_024938 L484_025651 L484_001737 L484_006796 L484_026320 L484_023593 L484_007474 L484_005857 L484_027440 L484_000371 L484_005416 L484_019876 L484_015227 L484_000552 L484_014259 L484_000246 L484_000408 L484_012502 L484_001658 L484_003167 L484_006391 L484_026052 L484_000555 L484_018480
L484_023545 L484_008127 L484_025435 L484_011544 L484_024274 L484_004755 L484_005042 L484_018451 L484_000156 L484_000380 L484_014971 L484_007394 L484_015849 L484_025207 L484_003701 L484_027314 L484_013911 L484_003102 L484_024563 L484_000006 L484_013421 L484_004924 L484_019475 L484_000559 L484_018886
L484_011318 L484_014898 L484_023536 L484_023236 L484_017841 L484_014158 L484_017657 L484_010320 L484_005449 L484_015498 L484_022282 L484_015987 L484_015792 L484_001609 L484_012071 L484_027755 L484_011256 L484_027696 L484_005186 L484_000499 L484_004185 L484_009264 L484_003784 L484_028098 L484_000738
L484_027496 L484_003128 L484_018598 L484_024629 L484_026382 L484_026200 L484_016256 L484_021385 L484_023923 L484_004976 L484_007294 L484_005395 L484_005146 L484_006433 L484_001680 L484_006000 L484_026711 L484_000005 L484_023531 L484_024908 L484_001545 L484_011933 L484_009402 L484_021075 L484_003126
L484_003546 L484_007386 L484_013879 L484_022047 L484_012995 L484_000774 L484_017651 L484_026605 L484_027544 L484_017074 L484_023499 L484_024815 L484_006636 L484_015048 L484_017050 L484_014049 L484_022622 L484_009516 L484_019030 L484_016165 L484_003179 L484_017146 L484_020954 L484_006821 L484_019541
L484_018838 L484_016638 L484_016393 L484_020852 L484_022609 L484_023208 L484_016441 L484_022498 L484_008681 L484_025258 L484_008811 L484_005419 L484_011568 L484_007718 L484_008841 L484_023505 L484_007010 L484_007566 L484_005734 L484_021489 L484_026575 L484_026440 L484_027993 L484_017265 L484_008256
L484_018922 L484_022763 L484_007818 L484_008848 L484_002710 L484_010730 L484_025730 L484_011234 L484_007060 L484_022964 Salutaridinol L484_011640 L484_010734 L484_003978 L484_016659 L484_014477 L484_003843 L484_004373 L484_023932 L484_019975 L484_021589 L484_000093 L484_020316 L484_019844 L484_006446
L484_008317 L484_002896 L484_016295 L484_001456 L484_023634 L484_022318 L484_005262 L484_009469 L484_009170 L484_000180 L484_018547 L484_025740 L484_017551 L484_019433 L484_022301 L484_007239 L484_024412 L484_023679 L484_014272 L484_009039 L484_001911 L484_015919 L484_009998 L484_008622 L484_025676
L484_021280 L484_017156 L484_021641 L484_018884 L484_016510 L484_001646 L484_003550 L484_001653 L484_002531 L484_027135 L484_016028 L484_003821 L484_026891 L484_007249 L484_025926 L484_007513 L484_024625 L484_011300 L484_007268 L484_008194 L484_000523 L484_001593 L484_019165 L484_016673 L484_025225
L484_012861 L484_003779 L484_013187 L484_008680 L484_014647 L484_006515 L484_015256 L484_018130 L484_013626 L484_000294 L484_020457 L484_009490 L484_013134 L484_027659 L484_000347 L484_026421 L484_007882 L484_014387 L484_015164 L484_018873 L484_026274 L484_014416
